Organism: Lactuca sativa
Source: MapMan bin assignment (PLAZA 5.0)

Genes assigned to this bin (2):
- Lsat_1_v5_gn_1_62020
- Lsat_1_v5_gn_2_95881

MapMan bin: Protein biosynthesis > ribosome biogenesis > rRNA biosynthesis > post-transcriptional rRNA modification > methylation > C/D small nucleolar ribonucleoprotein (snoRNP) rRNA methylation complex > snoRNP scaffold component Nop58
Identifier: 17.1.1.2.1.5.3
Parent bin: Protein biosynthesis > ribosome biogenesis > rRNA biosynthesis > post-transcriptional rRNA modification > methylation > C/D small nucleolar ribonucleoprotein (snoRNP) rRNA methylation complex
